# RNA processing > RNA surveillance > exosome complex > EXO9 core complex > component MTR3/RRP41L

Organism: Cardamine hirsuta
Source: MapMan bin assignment (PLAZA 5.0)

Genes assigned to this bin (1):
- CARHR235170

Identifier: 16.4.1.1.9
Parent bin: RNA processing > RNA surveillance > exosome complex > EXO9 core complex
